Path2Models BMID000000141359: Carbon fixation in photosynthetic organisms
Organism: Drosophila persimilis
18 reactions and 26 genes.
The model assigns no subsystems; reactions are grouped by the KEGG pathway of their KEGG reaction, so a group may be only a fragment of its pathway. Arrows are two-way because the pipeline did not curate directions.

reaction | equation | compartment | EC | gene rule | PMID
MNXR2184_i: D-fructose-1,6-bisphosphate D-glyceraldehyde-3-phosphate-lyase (glycerone-phosphate-forming) | D-fructofuranose 1,6-bisphosphate(4-) <-> D-glyceraldehyde 3-phosphate + glycerone phosphate | intracellular | 4.1.2.13 | LOC6591652 [Dper_GL21844] | -
MNXR2549_i: D-glyceraldehyde-3-phosphate:NAD+ oxidoreductase (phosphorylating) | H(+) + NADH(2-) + 3-phosphonato-D-glyceroyl phosphate(4-) <-> D-glyceraldehyde 3-phosphate + NAD(+) + phosphate | intracellular | 1.2.1.12, 1.2.1.13, 1.2.1.59 | LOC6603448 [Dper_GL10260] or LOC6590420 [Dper_GL10495] | -
MNXR5115_i: D-glyceraldehyde-3-phosphate aldose-ketose-isomerase | glycerone phosphate <-> D-glyceraldehyde 3-phosphate | intracellular | 5.3.1.1 | Tpi [Dper_GL14069] | -
MNXR56324_i: Sedoheptulose-7-phosphate:D-glyceraldehyde-3-phosphate glycolaldehyde transferase | sedoheptulose 7-phosphate(2-) + D-glyceraldehyde 3-phosphate <-> D-xylulose 5-phosphate(2-) + D-ribose 5-phosphate | intracellular | 2.2.1.1 | LOC6588607 [Dper_GL23966] | -
MNXR55894_i: D-ribose-5-phosphate aldose-ketose-isomerase | D-ribulose 5-phosphate(2-) <-> D-ribose 5-phosphate | intracellular | 5.3.1.20, 5.3.1.6 | Rpi [Dper_GL10793] | -
MNXR4653_i: D-Ribulose-5-phosphate 3-epimerase | D-xylulose 5-phosphate(2-) <-> D-ribulose 5-phosphate(2-) | intracellular | 5.1.3.1 | Rpe [Dper_GL20105] | -
MNXR35646_i: D-Fructose 6-phosphate:D-glyceraldehyde-3-phosphate glycolaldehyde transferase | D-xylulose 5-phosphate(2-) + D-erythrose 4-phosphate(2-) <-> D-glyceraldehyde 3-phosphate + beta-D-fructofuranose 6-phosphate(2-) | intracellular | 2.2.1.1 | LOC6588607 [Dper_GL23966] | -
MNXR2550_i: D-glyceraldehyde-3-phosphate:NADP+ oxidoreductase (phosphorylating) | H(+) + 3-phosphonato-D-glyceroyl phosphate(4-) + NADPH <-> NADP(+) + D-glyceraldehyde 3-phosphate + phosphate | intracellular | 1.2.1.13, 1.2.1.59 | LOC6603448 [Dper_GL10260] or LOC6590420 [Dper_GL10495] | -
MNXR3471_i: (S)-Malate:NADP+ oxidoreductase(oxaloacetate-decarboxylating) | CO(2) + pyruvate + NADPH <-> NADP(+) + (S)-malate | intracellular | 1.1.1.38, 1.1.1.39, 1.1.1.40, 4.1.1.3 | LOC6589941 [Dper_GL11343] or LOC6589945 [Dper_GL11344] or LOC6589946 [Dper_GL11345] or Dper_GL23167 or Men-b [Dper_GL23904] | -
MNXR3464_i: (S)-malate:NAD+ oxidoreductase | H(+) + NADH(2-) + oxaloacetate <-> NAD(+) + (S)-malate | intracellular | 1.1.1.299, 1.1.1.37, 1.1.1.38 | Mdh2 [Dper_GL12005] or Mdh1 [Dper_GL19158] or Dper_GL24873 or LOC6595806 [Dper_GL25264] | -
MNXR3470_i: (S)-malate:NAD+ oxidoreductase (decarboxylating) | NAD(+) + (S)-malate <-> NADH(2-) + CO(2) + pyruvate | intracellular | 1.1.1.38, 1.1.1.39, 1.1.1.40, 4.1.1.3 | LOC6589941 [Dper_GL11343] or LOC6589945 [Dper_GL11344] or LOC6589946 [Dper_GL11345] or Dper_GL23167 or Men-b [Dper_GL23904] | -
MNXR4383_i: ATP:oxaloacetate carboxy-lyase (transphosphorylating;phosphoenolpyruvate-forming) | CO(2) + ADP + phosphoenolpyruvate <-> ATP + oxaloacetate | intracellular | 4.1.1.49 | Pepck2 [Dper_GL17082] | -
MNXR32641_i: L-Aspartate:2-oxoglutarate aminotransferase | oxaloacetate + L-glutamate <-> 2-oxoglutarate + L-aspartate(1-) | intracellular | 2.6.1.1 | Got1 [Dper_GL10236] or Got2 [Dper_GL18459] or LOC6602855 [Dper_GL18066] | -
MNXR32635_i: L-Alanine:2-oxoglutarate aminotransferase | pyruvate + L-glutamate <-> 2-oxoglutarate + L-alanine zwitterion | intracellular | 2.6.1.2 | LOC6602855 [Dper_GL18066] or Agxt [Dper_GL14301] or LOC6603439 [Dper_GL18115] or Got1 [Dper_GL10236] or Got2 [Dper_GL18459] | -
MNXR4381_i: phosphate:oxaloacetate carboxy-lyase (adding phosphate;phosphoenolpyruvate-forming) | H(+) + oxaloacetate + phosphate <-> CO(2) + H2O + phosphoenolpyruvate | intracellular | 4.1.1.31 | Pepck2 [Dper_GL17082] | -
MNXR39683_i: D-Fructose-1,6-bisphosphate 1-phosphohydrolase | H2O + D-fructofuranose 1,6-bisphosphate(4-) <-> beta-D-fructofuranose 6-phosphate(2-) + phosphate | intracellular | 3.1.3.11 | fbp [Dper_GL25621] or Pfk [Dper_GL17610] | -
MNXR2186_i: Sedoheptulose 1,7-bisphosphate D-glyceraldehyde-3-phosphate-lyase | D-erythrose 4-phosphate(2-) + glycerone phosphate <-> sedoheptulose 1,7-bisphosphate(4-) | intracellular | 4.1.2.-, 4.1.2.13 | LOC6591652 [Dper_GL21844] | -
MNXR4189_i: ATP:3-phospho-D-glycerate 1-phosphotransferase | 3-phosphonato-D-glyceroyl phosphate(4-) + ADP <-> 3-phospho-D-glycerate + ATP | intracellular | 2.7.2.3 | Pgk [Dper_GL26449] or LOC6596373 [Dper_GL26450] | -